Phytohormone action > ethylene > biosynthesis > regulatory substrate adaptor of CUL3-BTB E3 ubiquitin ligase (ETO)
Populus trichocarpa, MapMan bin assignment (PLAZA 5.0)

Identifier: 11.5.1.3
Parent bin: Phytohormone action > ethylene > biosynthesis

Genes assigned to this bin (6):
LOC7475000, LOC7476860, LOC7480676, LOC7487333, LOC7487816, LOC7488713
